Organism: Cloacibacterium normanense. Proteins placed by automatic annotation (unreviewed entries).

Sub-pathway: chorismate from D-erythrose 4-phosphate and phosphoenolpyruvate
Step 3 of 7: 3-dehydroquinate dehydratase (EC 4.2.1.10). Genes: aroQ (BHF72_0902, A0A1E5UAL8)
  3-dehydroquinate = 3-dehydroshikimate + H2O [RHEA:21096]
Step 5 of 7: shikimate kinase (EC 2.7.1.71). Genes: aroK (BHF72_0180, A0A1E5UD04)
  shikimate + ATP = 3-phosphoshikimate + ADP + H(+) [RHEA:13121]
Step 6 of 7: 3-phosphoshikimate 1-carboxyvinyltransferase (EC 2.5.1.19). Genes: BHF72_0984 (A0A1E5UAV2)
  3-phosphoshikimate + phosphoenolpyruvate = 5-O-(1-carboxyvinyl)-3-phosphoshikimate + phosphate [RHEA:21256]
Step 7 of 7: chorismate synthase (EC 4.2.3.5). Genes: aroC (BHF72_0225, A0A1E5UCQ1)
  5-O-(1-carboxyvinyl)-3-phosphoshikimate = chorismate + phosphate [RHEA:21020]

Pathway: chorismate biosynthesis (metabolic intermediate biosynthesis) in Cloacibacterium normanense.
